# Predicted complex CAPN8-KDM8
Organism: Homo sapiens
Complex Portal accession: CPX-19854

Components:
- CAPN8 (Calpain-8, UniProt A6NHC0)
- KDM8 (Bifunctional peptidase and arginyl-hydroxylase JMJD5, UniProt Q8N371)

hu.MAP: huMAP3_15222.1
Evidence: machine learning method evidence used in automatic assertion (ECO:0008004)